A KEGG organism pathway
Organism: Acidimicrobium ferrooxidans (Prokaryotes > Bacteria > Actinomycetota > Acidimicrobium)
Genes are placed on KEGG's reference pathway by orthology. The organism may not use every step.
Only part of this genome's gene assignments is listed here.

Reactions:
* Acetyl-CoA => Malonyl-CoA. ATP + Acetyl-CoA + HCO3- <=> ADP + Orthophosphate + Malonyl-CoA (R00742, EC 6.4.1.2). Catalysed by acetyl-CoA/propionyl-CoA/long-chain acyl-CoA carboxylase, biotin carboxylase, biotin carboxyl carrier protein: Afer_0730.
* Malonyl-CoA + Acyl-carrier protein => Malonyl-[acyl-carrier protein]. Malonyl-CoA + Acyl-carrier protein <=> CoA + Malonyl-[acyl-carrier protein] (R01626, EC 2.3.1.39). Catalysed by [acyl-carrier-protein] S-malonyltransferase: Afer_1085.
* Long-chain trans-2-enoyl-[acyl-carrier protein] => Long-chain acyl-[acyl-carrier protein]. Long-chain acyl-[acyl-carrier protein] + NAD+ <=> Long-chain trans-2-enoyl-[acyl-carrier protein] + NADH + H+ (R13261, EC 1.3.1.118). Catalysed by meromycolic acid enoyl-[acyl-carrier protein] reductase: Afer_1232.
* Very-long-chain trans-2-enoyl-[acyl-carrier protein] => Very-long-chain acyl-[acyl-carrier protein]. Very-long-chain acyl-[acyl-carrier protein] + NAD+ <=> Very-long-chain trans-2-enoyl-[acyl-carrier protein] + NADH + H+ (R13265, EC 1.3.1.118). Catalysed by meromycolic acid enoyl-[acyl-carrier protein] reductase: Afer_1232.
* Ultra-long-chain mono-unsaturated trans-2-enoyl-[acyl-carrier protein] => Ultra-long-chain mono-unsaturated acyl-[acyl-carrier protein]. Ultra-long-chain mono-unsaturated acyl-[acyl-carrier protein] + NAD+ <=> Ultra-long-chain mono-unsaturated trans-2-enoyl-[acyl-carrier protein] + NADH + H+ (R13269, EC 1.3.1.118). Catalysed by meromycolic acid enoyl-[acyl-carrier protein] reductase: Afer_1232.
* Ultra-long-chain di-unsaturated trans-2-enoyl-[acyl-carrier protein] => Ultra-long-chain di-unsaturated acyl-[acyl-carrier protein]. Ultra-long-chain di-unsaturated acyl-[acyl-carrier protein] + NAD+ <=> Ultra-long-chain di-unsaturated trans-2-enoyl-[acyl-carrier protein] + NADH + H+ (R13273, EC 1.3.1.118). Catalysed by meromycolic acid enoyl-[acyl-carrier protein] reductase: Afer_1232.
* Very-long-chain acyl-CoA => Very-long-chain alpha-carboxyacyl-CoA. ATP + Very-long-chain acyl-CoA + HCO3- <=> ADP + Orthophosphate + Very-long-chain alpha-carboxyacyl-CoA (R13256, EC 6.4.1.-). Catalysed by acetyl-CoA/propionyl-CoA/long-chain acyl-CoA carboxylase, biotin carboxylase, biotin carboxyl carrier protein: Afer_0730.
* Apo-[acyl-carrier protein] => Acyl-carrier protein. CoA + Apo-[acyl-carrier protein] <=> Adenosine 3',5'-bisphosphate + Acyl-carrier protein (R01625, EC 2.7.8.7). Catalysed by holo-[acyl-carrier protein] synthase: Afer_0435.

The pathway described above: Mycolic acid biosynthesis - Acidimicrobium ferrooxidans
KEGG pathway afo00074
Class: Metabolism > Lipid metabolism
